Pathway: Aminoacyl-tRNA biosynthesis - Erwinia sp. E602
KEGG pathway erwe00970
Organism: Erwinia sp. E602 (Prokaryotes > Bacteria > Enterobacteria > Erwinia)
Projected from a reference pathway through KEGG orthologs, so not all of it need apply to this organism.
Class: Genetic Information Processing > Translation

[Reactions]
L-Tyrosine => L-Tyrosyl-tRNA(Tyr). ATP + L-Tyrosine + tRNA(Tyr) <=> AMP + Diphosphate + L-Tyrosyl-tRNA(Tyr) (R02918, EC 6.1.1.1). Catalysed by tyrosyl-tRNA synthetase: tyrS (GKQ23_11360).
L-Alanine => L-Alanyl-tRNA. ATP + L-Alanine + tRNA(Ala) <=> AMP + Diphosphate + L-Alanyl-tRNA (R03038, EC 6.1.1.7). Catalysed by alanyl-tRNA synthetase: alaS (GKQ23_06155).
L-Arginine => L-Arginyl-tRNA(Arg). ATP + L-Arginine + tRNA(Arg) <=> AMP + Diphosphate + L-Arginyl-tRNA(Arg) (R03646, EC 6.1.1.19). Catalysed by arginyl-tRNA synthetase: argS (GKQ23_14190).
L-Asparagine => L-Asparaginyl-tRNA(Asn). ATP + L-Asparagine + tRNA(Asn) <=> AMP + Diphosphate + L-Asparaginyl-tRNA(Asn) (R03648, EC 6.1.1.22). Catalysed by asparaginyl-tRNA synthetase: asnS (GKQ23_16180).
L-Cysteine => L-Cysteinyl-tRNA(Cys). ATP + L-Cysteine + tRNA(Cys) <=> AMP + Diphosphate + L-Cysteinyl-tRNA(Cys) (R03650, EC 6.1.1.16). Catalysed by cysteinyl-tRNA synthetase: cysS (GKQ23_18195).
L-Glutamine => Glutaminyl-tRNA. ATP + L-Glutamine + tRNA(Gln) <=> AMP + Diphosphate + Glutaminyl-tRNA (R03652, EC 6.1.1.18). Catalysed by glutaminyl-tRNA synthetase: glnS (GKQ23_17450).
Glycine => Glycyl-tRNA(Gly). ATP + Glycine + tRNA(Gly) <=> AMP + Diphosphate + Glycyl-tRNA(Gly) (R03654, EC 6.1.1.14). Catalysed by glycyl-tRNA synthetase alpha chain: glyQ (GKQ23_01640); glycyl-tRNA synthetase beta chain: glyS (GKQ23_01635).
L-Histidine => L-Histidyl-tRNA(His). ATP + L-Histidine + tRNA(His) <=> AMP + Diphosphate + L-Histidyl-tRNA(His) (R03655, EC 6.1.1.21). Catalysed by histidyl-tRNA synthetase: hisS (GKQ23_07025).
L-Isoleucine => L-Isoleucyl-tRNA(Ile). ATP + L-Isoleucine + tRNA(Ile) <=> AMP + Diphosphate + L-Isoleucyl-tRNA(Ile) (R03656, EC 6.1.1.5). Catalysed by isoleucyl-tRNA synthetase: ileS (GKQ23_20205).
L-Leucine => L-Leucyl-tRNA. ATP + L-Leucine + tRNA(Leu) <=> AMP + Diphosphate + L-Leucyl-tRNA (R03657, EC 6.1.1.4). Catalysed by leucyl-tRNA synthetase: leuS (GKQ23_17575).
L-Lysine => L-Lysyl-tRNA. ATP + L-Lysine + tRNA(Lys) <=> AMP + Diphosphate + L-Lysyl-tRNA (R03658, EC 6.1.1.6). Catalysed by lysyl-tRNA synthetase, class II: lysS (GKQ23_05410).
L-Methionine => L-Methionyl-tRNA. ATP + L-Methionine + tRNA(Met) <=> AMP + Diphosphate + L-Methionyl-tRNA (R03659, EC 6.1.1.10). Catalysed by methionyl-tRNA synthetase: metG (GKQ23_08870).
L-Methionyl-tRNA + 10-Formyltetrahydrofolate <=> Tetrahydrofolate + N-Formylmethionyl-tRNA (R03940, EC 2.1.2.9). Catalysed by methionyl-tRNA formyltransferase: GKQ23_03245.
L-Phenylalanine => L-Phenylalanyl-tRNA(Phe). ATP + L-Phenylalanine + tRNA(Phe) <=> AMP + Diphosphate + L-Phenylalanyl-tRNA(Phe) (R03660, EC 6.1.1.20). Catalysed by phenylalanyl-tRNA synthetase alpha chain: pheS (GKQ23_11055); phenylalanyl-tRNA synthetase beta chain: pheT (GKQ23_11060).
L-Proline => L-Prolyl-tRNA(Pro). ATP + L-Proline + tRNA(Pro) <=> AMP + Diphosphate + L-Prolyl-tRNA(Pro) (R03661, EC 6.1.1.15). Catalysed by prolyl-tRNA synthetase: proS (GKQ23_19295).
L-Serine => L-Seryl-tRNA(Ser). ATP + L-Serine + tRNA(Ser) <=> AMP + Diphosphate + L-Seryl-tRNA(Ser) (R03662, EC 6.1.1.11). Catalysed by seryl-tRNA synthetase: serS (GKQ23_16320).
L-Threonine => L-Threonyl-tRNA(Thr). ATP + L-Threonine + tRNA(Thr) <=> AMP + Diphosphate + L-Threonyl-tRNA(Thr) (R03663, EC 6.1.1.3). Catalysed by threonyl-tRNA synthetase: thrS (GKQ23_11035).
L-Tryptophan => L-Tryptophanyl-tRNA(Trp). ATP + L-Tryptophan + tRNA(Trp) <=> AMP + Diphosphate + L-Tryptophanyl-tRNA(Trp) (R03664, EC 6.1.1.2). Catalysed by tryptophanyl-tRNA synthetase: trpS (GKQ23_02890).
L-Valine => L-Valyl-tRNA(Val). ATP + L-Valine + tRNA(Val) <=> AMP + Diphosphate + L-Valyl-tRNA(Val) (R03665, EC 6.1.1.9). Catalysed by valyl-tRNA synthetase: GKQ23_04005.
L-Aspartate => L-Aspartyl-tRNA(Asp). tRNA(Asp) + L-Aspartate + ATP <=> L-Aspartyl-tRNA(Asp) + Diphosphate + AMP (R05577, EC 6.1.1.12). Catalysed by aspartyl-tRNA synthetase: aspS (GKQ23_14140).
L-Glutamate => L-Glutamyl-tRNA(Glu). tRNA(Glu) + L-Glutamate + ATP <=> L-Glutamyl-tRNA(Glu) + Diphosphate + AMP (R05578, EC 6.1.1.17). Catalysed by glutamyl-tRNA synthetase: gltX (GKQ23_07605).
L-Serine => L-Seryl-tRNA(Sec). ATP + L-Serine + tRNA(Sec) <=> AMP + Diphosphate + L-Seryl-tRNA(Sec) (R08218, EC 6.1.1.11). Catalysed by seryl-tRNA synthetase: serS.
L-Seryl-tRNA(Sec) => L-Selenocysteinyl-tRNA(Sec). L-Seryl-tRNA(Sec) + Selenophosphoric acid <=> L-Selenocysteinyl-tRNA(Sec) + Orthophosphate (R08219, EC 2.9.1.1). Catalysed by L-seryl-tRNA(Ser) seleniumtransferase: GKQ23_20920.

[Other genes on the map]
GKQ23_03295: tRNA-Ala [K14218]
GKQ23_06330: tRNA-Ala [K14218]
GKQ23_07620: tRNA-Ala [K14218]
GKQ23_07625: tRNA-Ala [K14218]
GKQ23_22260: tRNA-Ala [K14218]
GKQ23_06170: tRNA-Arg [K14219]
GKQ23_06175: tRNA-Arg [K14219]
GKQ23_06180: tRNA-Arg [K14219]
GKQ23_06185: tRNA-Arg [K14219]
GKQ23_07850: tRNA-Arg [K14219]
GKQ23_18170: tRNA-Arg [K14219]
GKQ23_22505: tRNA-Arg [K14219]
GKQ23_09450: tRNA-Asn [K14220]
GKQ23_09740: tRNA-Asn [K14220]
GKQ23_14740: tRNA-Asn [K14220]
GKQ23_14890: tRNA-Asn [K14220]
GKQ23_19200: tRNA-Asp [K14221]
GKQ23_19240: tRNA-Asp [K14221]
GKQ23_22665: tRNA-Asp [K14221]
GKQ23_15870: tRNA-Cys [K14222]
GKQ23_17490: tRNA-Gln [K14223]
GKQ23_17495: tRNA-Gln [K14223]
GKQ23_17505: tRNA-Gln [K14223]
GKQ23_17510: tRNA-Gln [K14223]
GKQ23_19255: tRNA-Glu [K14224]
GKQ23_22080: tRNA-Glu [K14224]
GKQ23_22680: tRNA-Glu [K14224]
GKQ23_23355: tRNA-Glu [K14224]
GKQ23_15875: tRNA-Gly [K14225]
GKQ23_21180: tRNA-Gly [K14225]
GKQ23_21185: tRNA-Gly [K14225]
GKQ23_21195: tRNA-Gly [K14225]
GKQ23_22215: tRNA-Gly [K14225]
GKQ23_22500: tRNA-His [K14226]
GKQ23_03290: tRNA-Ile [K14227]
GKQ23_06325: tRNA-Ile [K14227]
GKQ23_22265: tRNA-Ile [K14227]
GKQ23_03840: tRNA-Leu [K14228]
GKQ23_04075: tRNA-Leu [K14228]
GKQ23_15865: tRNA-Leu [K14228]
GKQ23_17485: tRNA-Leu [K14228]
GKQ23_20470: tRNA-Leu [K14228]
GKQ23_20475: tRNA-Leu [K14228]
GKQ23_20480: tRNA-Leu [K14228]
GKQ23_22495: tRNA-Leu [K14228]
GKQ23_07580: tRNA-Lys [K14229]
GKQ23_17225: tRNA-Lys [K14229]
GKQ23_17235: tRNA-Lys [K14229]
GKQ23_17245: tRNA-Lys [K14229]
GKQ23_17260: tRNA-Lys [K14229]
GKQ23_03845: tRNA-Met [K14230]
GKQ23_05635: tRNA-Met [K14230]
GKQ23_05640: tRNA-Met [K14230]
GKQ23_05645: tRNA-Met [K14230]
GKQ23_17480: tRNA-Met [K14230]
GKQ23_17500: tRNA-Met [K14230]
GKQ23_20565: tRNA-Ile [K14230]
GKQ23_05015: tRNA-Phe [K14231]
GKQ23_21285: tRNA-Phe [K14231]
GKQ23_08610: tRNA-Pro [K14232]
GKQ23_22485: tRNA-Pro [K14232]
GKQ23_22490: tRNA-Pro [K14232]
GKQ23_06165: tRNA-Ser [K14233]
GKQ23_14515: tRNA-Ser [K14233]
GKQ23_14535: tRNA-Ser [K14233]
GKQ23_16015: tRNA-Ser [K14233]
GKQ23_16020: tRNA-Ser [K14233]
GKQ23_03310: tRNA-Thr [K14234]
GKQ23_22210: tRNA-Thr [K14234]
GKQ23_22225: tRNA-Thr [K14234]
GKQ23_22660: tRNA-Trp [K14235]
GKQ23_13355: tRNA-Tyr [K14236]
GKQ23_13360: tRNA-Tyr [K14236]
GKQ23_22220: tRNA-Tyr [K14236]
GKQ23_07585: tRNA-Val [K14237]
GKQ23_07590: tRNA-Val [K14237]
GKQ23_07595: tRNA-Val [K14237]
GKQ23_11230: tRNA-Val [K14237]
GKQ23_11235: tRNA-Val [K14237]
GKQ23_11240: tRNA-Val [K14237]
GKQ23_17230: tRNA-Val [K14237]
GKQ23_17250: tRNA-Val [K14237]
